Organism: Oryza rufipogon
Source: PlantRegMap (part 2 of 6)
Method: promoter scan with the factor's binding motif, no further support

Genes with the motif in their promoter, continued:
ORUFI08G06700, ORUFI07G08230, ORUFI05G00250, ORUFI08G13980, ORUFI12G20380, ORUFI12G00090, ORUFI05G17380, ORUFI04G27590, ORUFI03G33450, EPlORUG00000001877, ORUFI05G26810, ORUFI05G22410, ORUFI02G07850, ORUFI08G17400, ORUFI02G07800, ORUFI08G22310, ORUFI06G20450, ORUFI12G04170, ORUFI06G07320, ORUFI12G04810, ORUFI10G12140, ORUFI03G15900, ORUFI01G13010, ORUFI05G19810, ORUFI01G25240,
ORUFI08G22770, ORUFI04G11430, ORUFI04G05000, ORUFI06G00220, ORUFI08G03770, ORUFI10G11270, ORUFI02G19460, ORUFI01G31490, ORUFI05G26210, ORUFI03G16560, ORUFI03G43560, EPlORUG00000002909, ORUFI02G07650, ORUFI08G19720, ORUFI06G13420, ORUFI04G00120, ORUFI05G02000, EPlORUG00000000899, ORUFI10G19020, ORUFI08G18250, ORUFI04G06940, ORUFI09G05460, ORUFI03G43270, ORUFI03G19440, ORUFI08G01760,
EPlORUG00000001566, ORUFI05G21750, ORUFI07G00770, ORUFI06G03880, ORUFI02G13570, ORUFI02G26240, ORUFI03G43370, ORUFI08G07000, ORUFI01G19230, ORUFI07G07130, ORUFI11G15410, ORUFI02G27860, ORUFI06G04190, ORUFI12G01130, ORUFI08G21860, ORUFI11G07710, ORUFI03G07720, EPlORUG00000001126, ORUFI12G00550, ORUFI04G12170, ORUFI08G08070, ORUFI07G15370, ORUFI01G33090, ORUFI03G43410, ORUFI02G16900,
ORUFI02G01470, ORUFI03G09590, ORUFI03G25930, ORUFI11G20800, ORUFI11G17550, ORUFI02G32880, ORUFI01G22310, ORUFI06G10660, ORUFI10G15020, EPlORUG00000001416, ORUFI02G27370, ORUFI05G24120, ORUFI01G13060, ORUFI07G19500, ORUFI04G19690, ORUFI10G14970, ORUFI12G15740, ORUFI05G10510, ORUFI06G00120, ORUFI11G11050, ORUFI02G37370, ORUFI05G07750, ORUFI08G01870, ORUFI01G10500, ORUFI05G09130,
ORUFI06G10560, EPlORUG00000003033, ORUFI02G34140, ORUFI05G11810, ORUFI09G00480, ORUFI10G00570, ORUFI11G19270, ORUFI08G04450, ORUFI09G06870, ORUFI06G08680, ORUFI09G17910, ORUFI05G18390, ORUFI07G24120, ORUFI03G19770, ORUFI08G21130, ORUFI04G10760, ORUFI02G33910, ORUFI11G18420, ORUFI03G33360, ORUFI12G07670, ORUFI09G05260, ORUFI06G06060, ORUFI05G01730, ORUFI05G28480, ORUFI11G24770,
ORUFI09G16690, ORUFI02G40070, ORUFI07G11240, EPlORUG00000001787, ORUFI05G26680, ORUFI01G07690, ORUFI09G15860, ORUFI01G46420, ORUFI10G07100, ORUFI10G03750, EPlORUG00000003119, ORUFI01G00820, ORUFI01G12340, ORUFI09G04850, ORUFI02G33400, ORUFI12G00590, EPlORUG00000001282, ORUFI02G03820, ORUFI06G25030, ORUFI03G39230, ORUFI05G04200, EPlORUG00000001632, ORUFI01G32000, ORUFI01G16310, ORUFI03G06670,
ORUFI07G05170, ORUFI02G15780, ORUFI06G12350, ORUFI01G36510, ORUFI03G40230, ORUFI08G01750, EPlORUG00000001470, ORUFI01G31110, ORUFI08G09690, ORUFI01G48240, ORUFI02G21290, ORUFI01G48850, ORUFI08G04240, ORUFI01G19390, ORUFI03G13300, ORUFI06G28740, ORUFI02G18120, ORUFI12G07880, ORUFI01G22920, ORUFI03G14930, ORUFI09G06410, ORUFI04G01460, ORUFI02G37400, ORUFI09G08540, ORUFI01G15240,
ORUFI01G47980, ORUFI08G24250, ORUFI06G14070, ORUFI11G01940, ORUFI08G15090, ORUFI04G07800, EPlORUG00000002527, ORUFI08G04610, ORUFI09G05950, ORUFI02G13930, EPlORUG00000002597, ORUFI02G23790, ORUFI03G37010, ORUFI09G09510, ORUFI05G05520, ORUFI06G02820, ORUFI02G17510, ORUFI02G14230, ORUFI02G29540, ORUFI10G02640, ORUFI01G20050, ORUFI07G04610, ORUFI11G22390, ORUFI09G20850, ORUFI10G12740,
ORUFI01G19770, EPlORUG00000001283, ORUFI08G00380, ORUFI06G26460, ORUFI10G04110, ORUFI01G33530, ORUFI01G46640, ORUFI09G10890, ORUFI08G08910, ORUFI03G04650, ORUFI01G18320, ORUFI07G24780, EPlORUG00000002710, ORUFI10G06240, ORUFI06G20980, ORUFI06G07620, ORUFI03G04140, ORUFI02G27430, ORUFI03G43700, ORUFI02G00570, ORUFI01G19190, ORUFI03G12480, ORUFI05G18540, ORUFI10G10140, ORUFI01G35820,
ORUFI05G19100, ORUFI06G30270, ORUFI03G30080, ORUFI02G22430, ORUFI06G02930, ORUFI02G17810, ORUFI05G22570, ORUFI09G20680, ORUFI01G04400, ORUFI03G40390, ORUFI11G01830, ORUFI11G13930, EPlORUG00000003024, ORUFI03G15950, ORUFI11G13700, ORUFI01G02680, ORUFI06G01260, EPlORUG00000000191, ORUFI06G26500, ORUFI01G34870, EPlORUG00000000972, ORUFI10G08400, ORUFI12G21590, ORUFI03G20520, ORUFI08G02710,
ORUFI01G09590, ORUFI01G48450, ORUFI03G29800, ORUFI12G16630, ORUFI08G12160, ORUFI04G14200, ORUFI12G08100, ORUFI12G16370, ORUFI07G20080, ORUFI07G24950, EPlORUG00000000149, ORUFI01G34720, ORUFI01G18930, EPlORUG00000000524, ORUFI03G34410, ORUFI11G08320, ORUFI02G24250, ORUFI08G20390, ORUFI10G17630, ORUFI07G14670, ORUFI08G13510, ORUFI08G24960, ORUFI01G37680, ORUFI02G23490, EPlORUG00000002802,
ORUFI01G48960, ORUFI10G01570, EPlORUG00000002950, ORUFI08G07510, ORUFI02G17790, ORUFI07G03730, ORUFI05G16640, ORUFI05G15370, ORUFI02G07920, ORUFI10G00890, ORUFI01G32750, ORUFI06G18680, ORUFI08G19700, ORUFI10G20270, ORUFI11G11000, ORUFI05G04910, ORUFI05G29520, ORUFI01G17360, ORUFI09G07720, ORUFI05G29010, ORUFI06G28500, ORUFI04G03580, EPlORUG00000002845, ORUFI08G11900, ORUFI06G27390,
ORUFI02G13050, ORUFI01G10710, ORUFI01G16590, ORUFI06G18730, ORUFI03G14870, ORUFI10G08640, ORUFI04G24540, ORUFI10G07290, ORUFI11G17020, ORUFI08G22010, ORUFI07G20160, ORUFI04G32250, ORUFI03G42450, ORUFI03G13990, ORUFI03G02020, ORUFI02G09110, ORUFI03G39620, ORUFI05G13920, ORUFI10G11760, ORUFI07G25810, EPlORUG00000000163, ORUFI05G10790, ORUFI04G12320, ORUFI03G12810, ORUFI07G18480,
ORUFI02G30030, ORUFI08G03260, ORUFI11G08110, ORUFI09G21840, ORUFI07G18080, ORUFI02G20590, ORUFI08G18390, ORUFI01G29100, ORUFI06G10990, ORUFI12G00050, ORUFI02G17280, ORUFI03G40110, ORUFI06G09300, ORUFI12G00170, ORUFI01G00080, ORUFI02G12670, ORUFI01G05740, ORUFI10G07840, ORUFI09G13440, ORUFI08G15690, ORUFI01G17880, ORUFI10G11330, ORUFI05G27550, ORUFI06G08760, ORUFI07G09900,
ORUFI10G20960, ORUFI06G24730, ORUFI01G42680, ORUFI08G00530, ORUFI11G00340, ORUFI02G01370, ORUFI08G10860, ORUFI04G05690, ORUFI04G31900, ORUFI02G02770, ORUFI02G06140, ORUFI11G19080, ORUFI09G20980, ORUFI04G26080, ORUFI09G06460, ORUFI07G10710, ORUFI11G19880, ORUFI08G23970, ORUFI07G07240, ORUFI02G28800, ORUFI10G11860, ORUFI04G26740, ORUFI07G16860, ORUFI03G39590, ORUFI11G22510,
ORUFI01G00660, ORUFI03G04470, ORUFI02G19170, ORUFI02G07820, ORUFI11G03350, ORUFI02G33830, ORUFI06G27440, ORUFI02G27310, ORUFI10G09860, ORUFI02G02140, EPlORUG00000000406, EPlORUG00000002613, ORUFI02G30600, ORUFI12G04260, ORUFI06G26080, ORUFI05G09500, ORUFI05G23040, EPlORUG00000000190, ORUFI03G35460, ORUFI07G12870, ORUFI06G28810, ORUFI10G16960, ORUFI03G18830, ORUFI10G05680, ORUFI03G19750,
ORUFI08G23400, ORUFI06G17860, ORUFI02G30970, ORUFI06G27480, ORUFI03G21860, ORUFI01G06110, EPlORUG00000000217, ORUFI01G41720, ORUFI01G26780, ORUFI07G23660, ORUFI07G10400, ORUFI02G05810, ORUFI08G01310, ORUFI04G06060, ORUFI02G31550, ORUFI08G22780, ORUFI03G32140, ORUFI01G00060, ORUFI12G19260, ORUFI02G16330, ORUFI04G12130, ORUFI07G15150, ORUFI07G09130, ORUFI03G12420, ORUFI09G06520,
ORUFI03G25890, ORUFI08G09680, ORUFI11G08840, ORUFI03G37850, ORUFI01G07440, ORUFI01G22150, ORUFI12G10370, ORUFI12G04200, ORUFI06G21170, ORUFI09G10440, ORUFI08G05010, ORUFI02G33320, ORUFI03G31950, ORUFI02G37540, ORUFI02G11640, ORUFI09G04340, ORUFI02G31750, ORUFI01G21920, ORUFI09G20270, ORUFI04G26140, ORUFI07G12460, ORUFI01G24010, ORUFI02G08830, ORUFI05G00870, EPlORUG00000002432,
ORUFI02G30920, ORUFI11G09520, ORUFI02G05330, ORUFI02G34230, ORUFI02G03960, ORUFI02G25800, ORUFI08G00490, ORUFI12G16980, ORUFI05G06570, ORUFI09G21570, ORUFI12G09440, ORUFI01G34340, ORUFI02G36080, ORUFI07G19950, ORUFI03G00840, ORUFI12G12360, ORUFI04G20440, ORUFI04G11830, ORUFI06G20250, ORUFI11G20830, ORUFI11G11040, ORUFI10G19760, ORUFI05G03700, EPlORUG00000002962, EPlORUG00000002971,
ORUFI12G05710, ORUFI03G43490, ORUFI01G47650, ORUFI02G29240, ORUFI06G19910, ORUFI09G18750, ORUFI08G03620, ORUFI04G20510, ORUFI08G24410, ORUFI01G24850, ORUFI08G14840, ORUFI05G18130, ORUFI10G13970, ORUFI12G05200, EPlORUG00000001798, EPlORUG00000002939, ORUFI03G33840, ORUFI11G10370, ORUFI11G20060, ORUFI05G08400, ORUFI04G02690, ORUFI05G12420, ORUFI05G20360, EPlORUG00000002876, ORUFI01G30150,
ORUFI06G08370, ORUFI02G22600, ORUFI03G29220, ORUFI05G25030, EPlORUG00000002526, ORUFI07G02300, ORUFI12G18120, ORUFI01G17210, ORUFI01G12020, EPlORUG00000003118, ORUFI04G11340, ORUFI07G26610, ORUFI08G03740, ORUFI02G11510, ORUFI09G06610, ORUFI06G08540, ORUFI07G23270, ORUFI01G39620, ORUFI09G06800, ORUFI09G05240, ORUFI07G27890, ORUFI03G07570, ORUFI05G29540, ORUFI07G10110, ORUFI07G01670,
ORUFI05G07500, ORUFI09G17030, ORUFI01G24090, ORUFI06G26910, ORUFI02G29630, ORUFI04G19160, EPlORUG00000003171, ORUFI05G24800, ORUFI06G28670, ORUFI11G24080, ORUFI01G17230, ORUFI03G07930, ORUFI05G15660, ORUFI05G12300, ORUFI12G18320, ORUFI11G16580, ORUFI07G19900, ORUFI04G16050, ORUFI01G05400, ORUFI08G20090, ORUFI12G02990, ORUFI06G04610, ORUFI02G36110, ORUFI10G10420, ORUFI09G17260,
ORUFI02G01250, ORUFI01G11560, ORUFI08G01680, ORUFI01G18200, ORUFI05G26540, ORUFI01G14850, ORUFI05G06080, ORUFI05G07200, ORUFI01G18620, ORUFI10G18730, ORUFI03G12010, ORUFI10G14740, ORUFI04G20260, ORUFI08G03080, ORUFI01G00540, ORUFI06G30070, ORUFI01G19380, ORUFI03G06160, ORUFI11G18950, ORUFI12G13880, ORUFI08G07910, ORUFI05G14770, ORUFI11G23540, ORUFI06G18070, ORUFI01G10070,
ORUFI05G07060, ORUFI02G33100, ORUFI01G05210, ORUFI01G47500, ORUFI11G00190, ORUFI06G29960, ORUFI07G23130, ORUFI03G14670, ORUFI10G13720, ORUFI08G23890, ORUFI03G33370, ORUFI04G04030, ORUFI07G07110, ORUFI03G33880, ORUFI12G10080, ORUFI07G00410, ORUFI09G04390, ORUFI03G08170, ORUFI01G20000, ORUFI06G03600, ORUFI07G09090, ORUFI01G12050, ORUFI07G15770, ORUFI07G19520, ORUFI03G06870,
ORUFI09G17210, EPlORUG00000001362, ORUFI04G02810, ORUFI03G37340, ORUFI12G21030, ORUFI01G29710, ORUFI03G34000, ORUFI05G06170, ORUFI02G03860, ORUFI08G22560, ORUFI01G11180, ORUFI11G20050, ORUFI01G29530, EPlORUG00000002839, ORUFI11G06680, ORUFI11G06720, ORUFI08G01540, ORUFI12G15150, ORUFI03G20210, ORUFI09G06140, ORUFI06G14210, ORUFI05G09610, ORUFI11G14360, ORUFI03G17650, ORUFI03G13670,
ORUFI04G00280, EPlORUG00000001482, ORUFI10G18770, ORUFI05G25800, ORUFI03G28190, ORUFI11G23240, ORUFI01G05020, ORUFI09G00670, ORUFI09G18450, ORUFI08G16280, ORUFI03G37130, ORUFI05G05530, ORUFI01G40740, ORUFI01G07220, ORUFI01G11060, EPlORUG00000003003, ORUFI11G12570, ORUFI03G13000, ORUFI03G17560, ORUFI01G46590, ORUFI05G06500, ORUFI10G02040, ORUFI07G12200, ORUFI02G19500, ORUFI03G31210,
ORUFI06G17060, ORUFI01G14040, ORUFI09G12630, ORUFI07G14080, ORUFI08G03820, ORUFI07G17080, ORUFI12G18210, ORUFI04G24010, EPlORUG00000002849, ORUFI05G21820, ORUFI07G07070, ORUFI10G14810, ORUFI02G02110, ORUFI03G30880, ORUFI04G15220, ORUFI12G03330, ORUFI06G15660, ORUFI01G22110, EPlORUG00000002595, ORUFI11G24800, ORUFI10G08880, ORUFI02G24140, ORUFI03G26350, ORUFI03G27390, ORUFI05G14980,
ORUFI06G26930, ORUFI04G09980, ORUFI10G05720, ORUFI01G39590, ORUFI05G04360, ORUFI06G06340, ORUFI08G07200, ORUFI12G21170, ORUFI02G39380, ORUFI05G07680, ORUFI08G14910, ORUFI05G22980, ORUFI03G14270, ORUFI03G37370, ORUFI03G26990, ORUFI07G13890, ORUFI11G04020, ORUFI05G11590, ORUFI02G34100, ORUFI02G01380, ORUFI10G13880, ORUFI10G16760, ORUFI08G01450, ORUFI01G46480, ORUFI11G11670,
ORUFI06G29810, ORUFI05G17040, ORUFI06G13220, ORUFI06G03640, ORUFI01G12140, ORUFI03G16940, ORUFI01G21550, ORUFI04G28550, ORUFI01G29060, ORUFI06G01040, ORUFI04G25960, ORUFI11G04960, ORUFI02G14260, EPlORUG00000002384, ORUFI02G29710, ORUFI04G27700, ORUFI04G18180, ORUFI01G35610, ORUFI11G20240, ORUFI04G22850, ORUFI11G25280, ORUFI09G10970, ORUFI01G43620, EPlORUG00000001609, ORUFI05G04960,
ORUFI03G08410, ORUFI06G00390, ORUFI02G00230, ORUFI05G29150, ORUFI06G09840, ORUFI03G32870, ORUFI11G09480, ORUFI01G34390, ORUFI04G00600, ORUFI03G17090, ORUFI06G07630, ORUFI04G24930, ORUFI02G10060, ORUFI05G22520, ORUFI10G12400, ORUFI01G49380, ORUFI12G19270, ORUFI01G27230, ORUFI08G01830, ORUFI01G37450, ORUFI03G09190, ORUFI03G11660, ORUFI06G02000, EPlORUG00000000092, ORUFI02G03940,
ORUFI01G04570, ORUFI04G16170, ORUFI04G12020, ORUFI01G00520, EPlORUG00000002417, ORUFI03G37680, EPlORUG00000000851, ORUFI07G13250, ORUFI03G23380, ORUFI12G03740, ORUFI06G15360, ORUFI01G47540, ORUFI08G19140, ORUFI12G08070, ORUFI07G03120, ORUFI07G08500, ORUFI05G11990, ORUFI02G06310, ORUFI05G04160, ORUFI06G04700, ORUFI06G29620, ORUFI04G27500, ORUFI12G14610, ORUFI01G49290, ORUFI06G13090,
ORUFI12G07200, ORUFI01G30920, ORUFI02G05620, ORUFI10G09940, EPlORUG00000001851, ORUFI02G39240, ORUFI04G04360, ORUFI04G21450, ORUFI08G21480, ORUFI05G22330, EPlORUG00000002995, ORUFI12G19220, ORUFI04G00860, ORUFI10G12760, ORUFI06G17680, ORUFI10G01600, ORUFI05G00430, ORUFI12G06400, ORUFI02G03050, ORUFI11G11620, ORUFI09G21250, ORUFI05G00180, ORUFI05G11310, ORUFI01G33450, ORUFI10G00260,
ORUFI09G04830, ORUFI09G08390, EPlORUG00000003035, ORUFI04G22290, ORUFI11G12900, ORUFI10G18590, ORUFI07G01410, ORUFI10G15990, ORUFI04G03770, ORUFI12G20260, ORUFI03G39490, ORUFI08G20820, ORUFI09G19440, ORUFI11G19040, ORUFI08G21550, ORUFI05G17490, ORUFI02G38880, ORUFI04G25230, ORUFI11G12250, EPlORUG00000003181, ORUFI03G03980, ORUFI05G08750, ORUFI08G03240, ORUFI08G25550, ORUFI05G14360,
ORUFI02G37610, ORUFI10G12910, ORUFI10G00630, EPlORUG00000000619, ORUFI09G21310, ORUFI07G23070, ORUFI01G34600, ORUFI03G24150, ORUFI02G21570, ORUFI09G11340, ORUFI04G01490, ORUFI08G16150, ORUFI08G22740, ORUFI11G07310, ORUFI07G17210, ORUFI07G20720, ORUFI05G01300, ORUFI02G20410, ORUFI10G06440, ORUFI05G00380, ORUFI01G16770, ORUFI07G18550, ORUFI03G42790, ORUFI06G20430, EPlORUG00000000232,
ORUFI03G31190, ORUFI02G15060, ORUFI09G20800, ORUFI08G19730, ORUFI06G17090, ORUFI06G01410, ORUFI06G29450, ORUFI01G15550, ORUFI09G22120, ORUFI05G06240, EPlORUG00000001481, ORUFI07G27670, EPlORUG00000000202, ORUFI01G19520, ORUFI09G07970, ORUFI02G23150, ORUFI05G27800, ORUFI12G07050, ORUFI07G27390, ORUFI04G12610, ORUFI03G35060, ORUFI02G32270, ORUFI12G05020, ORUFI03G36160, ORUFI10G05120,
ORUFI01G33290, ORUFI02G40030, ORUFI09G00740, EPlORUG00000003084, ORUFI05G29640, ORUFI03G19360, EPlORUG00000000989, ORUFI05G14350, ORUFI07G08870, ORUFI11G20540, ORUFI02G22420, ORUFI06G22750, ORUFI01G05960, ORUFI11G16530, ORUFI12G21280, ORUFI08G01500, ORUFI02G03530, ORUFI04G23610, ORUFI11G03660, ORUFI05G19030, ORUFI01G33480, ORUFI12G11660, ORUFI01G07190, ORUFI10G08100, ORUFI01G30990,
ORUFI10G18330, ORUFI09G21270, ORUFI05G23020, ORUFI01G03950, ORUFI07G04340, ORUFI12G18840, ORUFI01G46010, ORUFI03G40130, ORUFI01G26290, ORUFI12G05210, EPlORUG00000000470, ORUFI10G16510, ORUFI01G18760, ORUFI04G11490, ORUFI02G30520, ORUFI11G21850, ORUFI06G22120, ORUFI04G04750, ORUFI07G20890, ORUFI01G41600, ORUFI05G17860, ORUFI02G15360, ORUFI08G15230, ORUFI01G05710, EPlORUG00000001431,
ORUFI03G35380, ORUFI02G08380, ORUFI10G19010, ORUFI04G15350, ORUFI02G37100, EPlORUG00000000211, ORUFI01G28960, ORUFI08G04540, ORUFI08G05200, ORUFI09G17370, ORUFI01G45920, ORUFI05G15800, ORUFI12G09320, EPlORUG00000002396, ORUFI05G14460, ORUFI12G10840, ORUFI03G21400, ORUFI03G37880, ORUFI09G16390, ORUFI01G37340, ORUFI03G24640, ORUFI06G30090, ORUFI03G18790, ORUFI04G30900, ORUFI09G10450,
ORUFI09G20000, ORUFI07G26460, ORUFI04G05180, ORUFI09G00550, ORUFI01G07560, ORUFI11G15550, ORUFI08G02080, ORUFI08G08160, EPlORUG00000003103, ORUFI07G07530, ORUFI08G04160, ORUFI02G23690, EPlORUG00000001878, ORUFI04G01580, ORUFI06G10420, ORUFI02G06780, ORUFI04G09970, ORUFI02G33660, ORUFI04G15100, ORUFI01G00410, ORUFI03G28000, ORUFI10G20030, ORUFI05G00890, ORUFI02G04590, ORUFI03G06120,
ORUFI12G19000, ORUFI08G16340, ORUFI12G19790, ORUFI11G02900, ORUFI06G25210, ORUFI02G19340, ORUFI12G18530, ORUFI09G14730, ORUFI01G44730, ORUFI07G27580, ORUFI01G48070, ORUFI12G05650, ORUFI06G28260, ORUFI01G36890, ORUFI11G17470, ORUFI08G03000, ORUFI05G15560, ORUFI12G03460, ORUFI10G02340, EPlORUG00000000235, ORUFI11G06040, ORUFI08G10930, ORUFI07G19890, ORUFI02G04170, ORUFI04G19040,
ORUFI05G00480, EPlORUG00000000241, ORUFI03G43130, ORUFI04G10870, ORUFI12G06230, ORUFI06G12870, ORUFI10G07590, ORUFI01G39500, ORUFI01G40840, ORUFI10G20200, ORUFI11G03870, ORUFI07G20020, ORUFI04G14950, ORUFI01G29560, ORUFI01G13470, ORUFI02G26070, ORUFI03G25590, ORUFI06G10550, ORUFI05G13450, ORUFI10G06940, ORUFI05G23160, ORUFI04G26120, ORUFI06G18250, ORUFI01G38830, ORUFI05G11020,
ORUFI04G06460, ORUFI06G21930, ORUFI10G05520, ORUFI02G34580, ORUFI10G09770, ORUFI12G05080, ORUFI07G11070, ORUFI03G36810, ORUFI07G00250, ORUFI01G24420, ORUFI06G01170, ORUFI05G11620, ORUFI03G19960, EPlORUG00000000245, ORUFI03G38350, ORUFI09G02660, ORUFI09G11260, ORUFI01G24950, ORUFI03G21870, ORUFI11G22600, ORUFI07G02350, ORUFI04G32120, EPlORUG00000003191, ORUFI06G24010, ORUFI04G03970,
ORUFI08G11160, ORUFI06G26490, ORUFI02G20470, EPlORUG00000003214, ORUFI09G04360, ORUFI07G23160, EPlORUG00000002572, ORUFI10G00050, ORUFI03G29430, ORUFI04G15150, ORUFI07G14480, ORUFI05G10770, EPlORUG00000001186, ORUFI06G10380, ORUFI03G31240, ORUFI04G04260, ORUFI03G19170, EPlORUG00000000983, ORUFI05G09090, ORUFI08G02350, ORUFI06G13250, ORUFI04G13930, ORUFI12G07260, ORUFI03G27510, EPlORUG00000000561,
ORUFI09G21870, ORUFI04G17560, ORUFI03G19620, ORUFI11G00400, ORUFI09G05140, EPlORUG00000000084, ORUFI11G15580, ORUFI04G04630, ORUFI02G03810, ORUFI04G30070, ORUFI10G16120, ORUFI12G22430, ORUFI01G42330, ORUFI11G07170, ORUFI07G04330, ORUFI02G07890, EPlORUG00000000207, ORUFI01G06610, ORUFI01G11520, ORUFI05G24830, ORUFI02G16100, ORUFI09G22080, ORUFI06G29220, ORUFI10G04530, ORUFI09G11940,
ORUFI12G08710, ORUFI03G24320, ORUFI04G11970, ORUFI03G26640, ORUFI12G01810, ORUFI04G18870, ORUFI01G43580, ORUFI09G05250, ORUFI04G26590, ORUFI02G12840, ORUFI01G36440, ORUFI12G01390, ORUFI12G01920, ORUFI04G11290, ORUFI01G42240, ORUFI03G35100, ORUFI04G22440, EPlORUG00000000509, ORUFI05G00450, ORUFI08G07100, ORUFI06G10810, ORUFI03G39700, ORUFI11G18590, ORUFI10G18520, ORUFI09G00100,
ORUFI10G05200, ORUFI01G17620, ORUFI08G03410, EPlORUG00000003083, ORUFI02G20880, ORUFI04G00340, ORUFI11G11420, ORUFI06G20760, EPlORUG00000000821, ORUFI06G16210, ORUFI06G06360, ORUFI01G28120, ORUFI02G08500, ORUFI05G18460, ORUFI03G10300, ORUFI01G29170, ORUFI08G18840, ORUFI07G15880, ORUFI10G15650, ORUFI11G23830, ORUFI07G02670, ORUFI11G16120, ORUFI04G21060, ORUFI08G04120, ORUFI10G00250,
ORUFI07G16680, ORUFI03G07280, ORUFI06G06330, ORUFI07G16650, ORUFI03G19890, ORUFI12G00440, ORUFI02G21640, ORUFI11G23220, ORUFI05G08370, EPlORUG00000002770, ORUFI03G11550, ORUFI08G22800, ORUFI02G32680, ORUFI01G32640, ORUFI03G32580, ORUFI03G35390, ORUFI03G04940, ORUFI08G10940, ORUFI11G13050, ORUFI06G28560, ORUFI04G13610, ORUFI03G19880, ORUFI04G01210, ORUFI03G36150, ORUFI03G43380,
ORUFI10G14110, ORUFI06G23340, ORUFI02G10170, ORUFI05G02740, ORUFI12G06370, ORUFI02G21150, ORUFI02G14360, ORUFI10G09030, ORUFI03G32810, ORUFI04G19760, ORUFI03G39270, ORUFI01G12840, ORUFI05G12130, ORUFI03G22710, EPlORUG00000000746, ORUFI06G06980, ORUFI03G26290, ORUFI10G12940, ORUFI11G01010, ORUFI10G17680, ORUFI05G29560, ORUFI04G03450, EPlORUG00000001321, ORUFI03G21160, ORUFI05G03950,
ORUFI10G20750, ORUFI03G10420, EPlORUG00000001130, ORUFI12G20500, ORUFI08G08680, ORUFI02G07860, ORUFI07G00810, ORUFI02G06260, ORUFI03G14400, ORUFI08G06270, ORUFI08G17080, ORUFI04G20020, ORUFI05G03670, ORUFI11G11770, ORUFI04G15330, EPlORUG00000000203, ORUFI02G23500, ORUFI05G14820, ORUFI04G28850, EPlORUG00000000231, ORUFI07G10280, EPlORUG00000000113, EPlORUG00000003039, ORUFI07G05420, ORUFI02G10280,
ORUFI03G01400, ORUFI02G39320, ORUFI01G29090, ORUFI09G01270, ORUFI10G18360, EPlORUG00000003123, ORUFI04G29360, ORUFI10G18060, ORUFI06G06250, ORUFI03G33190, ORUFI08G06820, ORUFI04G20730, ORUFI03G10210, ORUFI12G12750, ORUFI06G02030, ORUFI03G40190, ORUFI09G21050, EPlORUG00000000994, ORUFI05G05430, ORUFI02G18840, ORUFI08G21470, ORUFI03G00050, ORUFI01G12930, ORUFI03G33590, EPlORUG00000000170,
ORUFI05G16840, EPlORUG00000000213, ORUFI01G30080, ORUFI07G11260, ORUFI10G09230, ORUFI07G18890, ORUFI02G22820, ORUFI03G03750, ORUFI07G11770, ORUFI03G11750, ORUFI03G20060, ORUFI02G18800, ORUFI10G12730, ORUFI11G07950, ORUFI03G39940, ORUFI12G18130, ORUFI03G23090, ORUFI08G09470, ORUFI01G11790, ORUFI04G28570, ORUFI06G22280, ORUFI08G12450, ORUFI05G29120, ORUFI10G17540, ORUFI03G29670,
ORUFI07G20370, ORUFI02G38020, ORUFI07G13470, ORUFI05G11580, ORUFI07G04640, ORUFI09G00790, ORUFI06G04640, ORUFI04G11200, ORUFI03G08370, ORUFI12G21180, ORUFI01G21510, ORUFI01G45090, ORUFI06G06750, ORUFI06G11650, ORUFI03G20940, ORUFI01G13150, ORUFI04G16960, ORUFI01G32060, ORUFI03G35770, ORUFI05G02390, ORUFI02G25750, ORUFI10G09240, ORUFI08G07870, ORUFI05G18800, ORUFI12G01880,
ORUFI03G16110, ORUFI01G01390, ORUFI02G16880, ORUFI05G12580, ORUFI04G14670, ORUFI05G15750, ORUFI06G23240, ORUFI04G13760, ORUFI01G04460, ORUFI05G23070, ORUFI12G04570, ORUFI01G12600, ORUFI03G06260, ORUFI04G07710, ORUFI07G25770, ORUFI12G00610, ORUFI08G05240, ORUFI10G12320, ORUFI11G14770, ORUFI01G35360, ORUFI01G31250, ORUFI12G03720, ORUFI01G16740, ORUFI03G21310, ORUFI04G20700,
ORUFI06G08490, ORUFI03G22550, ORUFI05G14780, ORUFI10G03010, ORUFI03G14060, EPlORUG00000000597, ORUFI11G03750, ORUFI01G26510, ORUFI07G26840, ORUFI06G06550, ORUFI07G13790, ORUFI01G25720, ORUFI04G08730, ORUFI12G11030, ORUFI01G45610, ORUFI11G22680, ORUFI12G00070, ORUFI05G26900, ORUFI08G22240, ORUFI06G02860, ORUFI09G14260, ORUFI02G38960, ORUFI04G10100, ORUFI01G05920, ORUFI07G18400,
ORUFI04G02560, ORUFI09G10280, ORUFI02G00800, ORUFI11G22470, ORUFI05G09140, ORUFI11G17330, ORUFI03G07210, ORUFI07G24460, ORUFI02G17920, ORUFI01G07100, ORUFI07G08590, ORUFI07G07150, ORUFI05G04250, ORUFI03G08140, ORUFI06G14560, ORUFI05G28650, ORUFI12G04880, ORUFI05G14930, ORUFI02G18060, ORUFI08G12480, ORUFI07G15810, ORUFI02G18680, ORUFI03G24530, ORUFI02G25000, ORUFI08G04980,
ORUFI01G30590, ORUFI01G10260, ORUFI06G02040, ORUFI04G19420, ORUFI06G13630, ORUFI02G02210, ORUFI01G03750, ORUFI01G36140, ORUFI01G14500, ORUFI06G28230, ORUFI03G04860, ORUFI06G13320, EPlORUG00000000057, ORUFI01G26420, EPlORUG00000001012, ORUFI05G26550, ORUFI05G24100, ORUFI07G15330, ORUFI06G11900, ORUFI11G04280, ORUFI06G11820, ORUFI12G22620, ORUFI02G20580, ORUFI08G08180, ORUFI10G19060,
EPlORUG00000002951, ORUFI08G18220, ORUFI01G05470, ORUFI05G21440, ORUFI02G38200, ORUFI08G03350, ORUFI08G08780, ORUFI05G02950, ORUFI02G13730, ORUFI11G10670, ORUFI10G08740, ORUFI10G02780, ORUFI08G08590, ORUFI02G03770, ORUFI07G27760, ORUFI10G03870, ORUFI09G08270, ORUFI04G25640, EPlORUG00000000516, EPlORUG00000001259, ORUFI03G15710, ORUFI03G04990, ORUFI04G13810, EPlORUG00000001088, ORUFI01G29340,
ORUFI03G06600, ORUFI01G04060, ORUFI03G17940, ORUFI05G25530, ORUFI09G02500, ORUFI02G00740, ORUFI12G21190, ORUFI05G21920, ORUFI02G17780, ORUFI12G01120, ORUFI02G08320, ORUFI10G15150, ORUFI11G18300, ORUFI02G19240, ORUFI04G11790, ORUFI01G11030, ORUFI03G01420, ORUFI06G24130, ORUFI06G06270, ORUFI03G38420, ORUFI06G14990, ORUFI01G18740, ORUFI10G06190, ORUFI03G12100, ORUFI09G18360,
ORUFI06G03250, ORUFI05G28320, EPlORUG00000001637, ORUFI02G22950, ORUFI09G11520, ORUFI10G16480, ORUFI01G48530, ORUFI08G15650, ORUFI07G10780, ORUFI05G19200, ORUFI04G21820, ORUFI07G06050, ORUFI05G21280, ORUFI12G05310, ORUFI05G10930, ORUFI07G24850, ORUFI12G04150, ORUFI02G33960, ORUFI01G46120, ORUFI03G22130, ORUFI03G27240, ORUFI05G25490, ORUFI06G16660, ORUFI01G07930, ORUFI12G03170,
ORUFI07G04910, ORUFI07G22210, ORUFI09G15910, ORUFI09G05030, ORUFI11G22240, ORUFI04G15990, ORUFI11G13650, ORUFI03G36950, ORUFI11G07200, ORUFI08G08340, EPlORUG00000002907, EPlORUG00000002870, ORUFI04G23830, ORUFI05G00690, ORUFI04G11520, ORUFI03G32750, ORUFI10G12960, ORUFI12G03550, ORUFI08G25110, ORUFI01G20250, ORUFI09G14370, ORUFI03G15130, ORUFI07G05000, ORUFI06G02670, ORUFI02G15080,
EPlORUG00000000023, ORUFI01G32430, ORUFI11G15080, ORUFI07G17180, ORUFI01G48930, ORUFI02G39640, EPlORUG00000002684, ORUFI04G16060, ORUFI01G29480, ORUFI06G11030, ORUFI12G06410, ORUFI03G30020, ORUFI11G10170, ORUFI02G09030, ORUFI11G08270, ORUFI02G19830, ORUFI12G11300, ORUFI10G16950, ORUFI07G13590, ORUFI09G21740, ORUFI03G30520, EPlORUG00000001841, ORUFI09G14740, ORUFI06G05840, ORUFI02G25150,
ORUFI05G30010, ORUFI04G27240, EPlORUG00000002374, EPlORUG00000000510, ORUFI03G39730, ORUFI05G06730, ORUFI01G01980, ORUFI06G23830, ORUFI12G13400, EPlORUG00000000182, ORUFI03G42350, ORUFI06G15800, ORUFI04G15880, ORUFI06G07470, ORUFI12G19040, ORUFI09G10940, ORUFI07G27850, ORUFI09G17490, ORUFI04G24650, ORUFI10G14180, ORUFI03G30150, ORUFI10G15090, ORUFI04G14550, ORUFI02G01980, ORUFI05G16780,
ORUFI01G01490, ORUFI08G03450, ORUFI06G30300, ORUFI05G11640, ORUFI05G23060, ORUFI08G10800, ORUFI04G27900, ORUFI06G03580, ORUFI07G07700, ORUFI04G05490, ORUFI01G24130, ORUFI03G00240, ORUFI12G16460, ORUFI02G19570, ORUFI11G22900, ORUFI12G07390, ORUFI08G21310, ORUFI09G13060, ORUFI01G21850, ORUFI07G24960, ORUFI01G13680, ORUFI08G00140, ORUFI10G07650, ORUFI01G41630, ORUFI07G20570,
ORUFI05G03440, ORUFI06G10920, ORUFI11G07980, ORUFI03G32990, ORUFI03G38770, ORUFI12G09940, ORUFI07G23320, ORUFI03G24160, ORUFI02G38430, ORUFI01G18000, ORUFI03G27520, ORUFI09G04180, ORUFI03G06030, ORUFI01G02180, ORUFI03G31110, ORUFI01G40330, ORUFI01G09610, ORUFI09G21640, ORUFI07G02280, ORUFI09G09990, ORUFI10G13000, ORUFI03G10230, ORUFI07G17340, ORUFI02G18990, ORUFI08G22420,
ORUFI01G43500, ORUFI02G15910, EPlORUG00000002329, ORUFI11G09140, ORUFI07G03710, ORUFI02G31070, ORUFI06G01120, ORUFI02G25140, ORUFI02G07250, ORUFI04G25880, ORUFI11G19870, ORUFI05G15880, EPlORUG00000000111, ORUFI04G25320, ORUFI05G07560, ORUFI04G14530, ORUFI02G38280, ORUFI01G09920, ORUFI03G20040, ORUFI03G04900, ORUFI03G39720, ORUFI09G14530, ORUFI10G08580, ORUFI05G29660, ORUFI05G05150,
ORUFI07G27800, ORUFI02G00630, ORUFI07G12330, ORUFI08G12440, ORUFI11G08340, ORUFI11G03540, ORUFI08G22860, ORUFI01G28140, EPlORUG00000001647, ORUFI07G12890, ORUFI01G10150, ORUFI11G08570, ORUFI06G06220, ORUFI01G38170, EPlORUG00000000408, ORUFI09G09900, ORUFI05G05390, ORUFI02G15210, ORUFI01G44390, ORUFI12G14680, ORUFI04G19730, EPlORUG00000000088, ORUFI09G16090, ORUFI01G06160, ORUFI10G21030,
ORUFI08G26350, ORUFI02G21280, EPlORUG00000000076, ORUFI05G25650, ORUFI01G47310, ORUFI03G42720, ORUFI09G15360, ORUFI03G35670, ORUFI09G09290, ORUFI07G00720, ORUFI04G21920, ORUFI03G11250, ORUFI04G15980, ORUFI05G00030, EPlORUG00000001120, ORUFI02G28330, ORUFI07G05750, ORUFI02G03850, ORUFI07G03660, ORUFI07G11910, ORUFI05G09640, ORUFI06G14430, ORUFI03G10280, ORUFI06G26420, ORUFI05G25120,
ORUFI06G14110, ORUFI04G20040, ORUFI04G23470, ORUFI02G04320, ORUFI08G15440, ORUFI08G25230, ORUFI11G16790, ORUFI07G08280, ORUFI01G38580, ORUFI02G01750, ORUFI01G21110, ORUFI01G20710, ORUFI06G24000, ORUFI01G09060, ORUFI11G15880, EPlORUG00000000204, ORUFI01G40060, ORUFI01G46210, ORUFI06G08720, ORUFI02G19100, ORUFI12G09100, ORUFI12G11590, ORUFI09G08940, ORUFI08G02850, ORUFI07G12350,
ORUFI02G11810, ORUFI12G08020, ORUFI08G08240, ORUFI01G28280, ORUFI05G09000, ORUFI06G13330, ORUFI10G16180, ORUFI11G09650, ORUFI05G00340, ORUFI07G22560, ORUFI06G28780, ORUFI01G00630, ORUFI08G23530, ORUFI02G35060, ORUFI10G11780, ORUFI02G05060, ORUFI07G25300, ORUFI05G25310, ORUFI03G25050, ORUFI09G12290, ORUFI07G14060, ORUFI10G20780, ORUFI03G32160, ORUFI06G12440, ORUFI04G14210,
ORUFI10G02870, ORUFI07G00950, ORUFI01G03100, ORUFI08G12240, ORUFI03G07160, ORUFI12G19060, ORUFI01G02490, ORUFI09G16810, ORUFI10G20160, ORUFI09G15850, ORUFI07G13610, ORUFI01G01550, ORUFI04G31840, ORUFI07G06500, ORUFI08G14440, ORUFI11G14520, ORUFI06G24070, ORUFI03G19550, ORUFI03G02280, ORUFI09G13710, EPlORUG00000003189, ORUFI06G12290, ORUFI09G09090, ORUFI12G18070, ORUFI11G06020,
ORUFI04G08350, ORUFI10G20970, ORUFI02G00170, ORUFI07G19290, ORUFI01G46850, ORUFI01G03960, ORUFI03G27980, ORUFI07G22670, ORUFI02G00240, ORUFI05G09410, ORUFI06G26920, ORUFI05G01950, ORUFI12G10950, ORUFI02G14790, ORUFI06G13450, ORUFI01G36730, ORUFI07G12880, ORUFI08G20980, ORUFI05G09460, ORUFI04G25830, ORUFI12G15110, ORUFI05G29230, ORUFI01G13730, ORUFI01G22530, ORUFI05G17520,
ORUFI07G18680, ORUFI01G15020, ORUFI12G17270, ORUFI06G19010, ORUFI11G11990, ORUFI09G02310, ORUFI06G25500, ORUFI01G06040, ORUFI02G11210, ORUFI06G13670, ORUFI12G18500, ORUFI04G08100, ORUFI07G28420, ORUFI12G16580, ORUFI01G15760, ORUFI07G18580, ORUFI01G45600, ORUFI02G28480, ORUFI05G10820, ORUFI03G16890, ORUFI05G26790, ORUFI10G13070, ORUFI03G14150, ORUFI01G29040, ORUFI05G29570,
ORUFI05G23880, EPlORUG00000000246, ORUFI02G20780, ORUFI11G04520, ORUFI06G18690, ORUFI04G04860, ORUFI04G01660, ORUFI05G17280, ORUFI11G14320, ORUFI06G22030, ORUFI09G14160, ORUFI03G38600, ORUFI01G08970, ORUFI09G00110, ORUFI02G22460, ORUFI07G16850, ORUFI09G14810, ORUFI06G11800, ORUFI03G08730, ORUFI11G14800, ORUFI11G03600, EPlORUG00000002804, ORUFI03G01090, ORUFI05G11060, ORUFI06G16700,
ORUFI03G06190, ORUFI01G41960, ORUFI08G22960, ORUFI09G13760, ORUFI03G30890, ORUFI01G01730, ORUFI10G00940, ORUFI10G09350, ORUFI08G03030, ORUFI03G16530, ORUFI12G07180, ORUFI12G14760, ORUFI12G13800, ORUFI07G16950, ORUFI06G21960, ORUFI03G11850, ORUFI07G07120, ORUFI09G19060, EPlORUG00000000028, ORUFI05G00160, ORUFI02G19650, ORUFI03G35520, ORUFI10G15430, ORUFI01G25850, ORUFI03G14460,
ORUFI03G23520, ORUFI04G14940, ORUFI03G10510, ORUFI03G04890, ORUFI06G22580, ORUFI08G16810, ORUFI01G00150, ORUFI02G27020, ORUFI02G00650, ORUFI08G25320, ORUFI10G07270, ORUFI04G15080, ORUFI01G33660, ORUFI05G01070, ORUFI01G36040, ORUFI05G00530, ORUFI07G19190, ORUFI12G09140, ORUFI05G16760, ORUFI02G24540, ORUFI04G17740, ORUFI12G14960, ORUFI02G28840, ORUFI05G29860, ORUFI11G05920

Regulon: ORUFI07G08230 targets
